Valine, leucine and isoleucine biosynthesis - Bacillus amyloliquefaciens XH7
KEGG pathway bxh00290
Organism: Bacillus amyloliquefaciens XH7 (Prokaryotes > Bacteria > Bacilli > Bacillus)
Projected from a reference pathway through KEGG orthologs, so not all of it need apply to this organism.
Class: Metabolism > Amino acid metabolism

Valine/isoleucine biosynthesis, pyruvate => valine / 2-oxobutanoate => isoleucine (module M00019, complete in this genome)
Step 1: Pyruvate => (S)-2-Acetolactate. (S)-2-Acetolactate + CO2 <=> 2 Pyruvate (R00226, EC 2.2.1.6). Catalysed by acetolactate synthase I/II/III large subunit: ilvB (BAXH7_02846), alsS (BAXH7_03730); acetolactate synthase I/III small subunit: ilvH (BAXH7_02845).
Step 2: (S)-2-Acetolactate <=> 3-Hydroxy-3-methyl-2-oxobutanoic acid (R05071, EC 1.1.1.86). Catalysed by ketol-acid reductoisomerase: ilvC (BAXH7_02844).
Step 3: 3-Hydroxy-3-methyl-2-oxobutanoic acid <=> (R)-2,3-Dihydroxy-3-methylbutanoate. (R)-2,3-Dihydroxy-3-methylbutanoate + NADP+ <=> 3-Hydroxy-3-methyl-2-oxobutanoic acid + NADPH + H+ (R04440, EC 1.1.1.86). Catalysed by ketol-acid reductoisomerase: ilvC.
* Alternative to steps 2-3: (S)-2-Acetolactate => (R)-2,3-Dihydroxy-3-methylbutanoate. (R)-2,3-Dihydroxy-3-methylbutanoate + NADP+ <=> (S)-2-Acetolactate + NADPH + H+ (R04439, EC 1.1.1.86). Catalysed by ketol-acid reductoisomerase: ilvC.
Step 4: (R)-2,3-Dihydroxy-3-methylbutanoate => 3-Methyl-2-oxobutanoic acid. (R)-2,3-Dihydroxy-3-methylbutanoate <=> 3-Methyl-2-oxobutanoic acid + H2O (R04441, EC 4.2.1.9). Catalysed by dihydroxy-acid dehydratase: ilvD (BAXH7_01437).
Step 5: 3-Methyl-2-oxobutanoic acid => L-Valine. L-Valine + 2-Oxoglutarate <=> 3-Methyl-2-oxobutanoic acid + L-Glutamate (R01214, EC 2.6.1.42). Catalysed by branched-chain amino acid aminotransferase: ybgE (BAXH7_00232), ywaA (BAXH7_03998).
Step 6: New starting compound: 2-Oxobutanoate => (S)-2-Aceto-2-hydroxybutanoate. Pyruvate + 2-Oxobutanoate <=> (S)-2-Aceto-2-hydroxybutanoate + CO2 (R08648, EC 2.2.1.6). Catalysed by acetolactate synthase I/II/III large subunit: ilvB, alsS; acetolactate synthase I/III small subunit: ilvH.
Step 7: (S)-2-Aceto-2-hydroxybutanoate <=> (R)-3-Hydroxy-3-methyl-2-oxopentanoate (R05069, EC 1.1.1.86). Catalysed by ketol-acid reductoisomerase: ilvC.
Step 8: (R)-3-Hydroxy-3-methyl-2-oxopentanoate <=> (R)-2,3-Dihydroxy-3-methylpentanoate. (R)-2,3-Dihydroxy-3-methylpentanoate + NADP+ <=> (R)-3-Hydroxy-3-methyl-2-oxopentanoate + NADPH + H+ (R05068, EC 1.1.1.86). Catalysed by ketol-acid reductoisomerase: ilvC.
Step 9: (R)-2,3-Dihydroxy-3-methylpentanoate => (S)-3-Methyl-2-oxopentanoic acid. (R)-2,3-Dihydroxy-3-methylpentanoate <=> (S)-3-Methyl-2-oxopentanoic acid + H2O (R05070, EC 4.2.1.9). Catalysed by dihydroxy-acid dehydratase: ilvD.
Step 10: (S)-3-Methyl-2-oxopentanoic acid => L-Isoleucine. L-Isoleucine + 2-Oxoglutarate <=> (S)-3-Methyl-2-oxopentanoic acid + L-Glutamate (R02199, EC 2.6.1.42). Catalysed by branched-chain amino acid aminotransferase: ybgE, ywaA.

Leucine biosynthesis, 2-oxoisovalerate => 2-oxoisocaproate (module M00432, complete in this genome)
Step 1: 3-Methyl-2-oxobutanoic acid + Acetyl-CoA => alpha-Isopropylmalate. alpha-Isopropylmalate + CoA <=> Acetyl-CoA + 3-Methyl-2-oxobutanoic acid + H2O (R01213, EC 2.3.3.13). Catalysed by 2-isopropylmalate synthase: leuA (BAXH7_02843).
Step 2: alpha-Isopropylmalate <=> (2R,3S)-3-Isopropylmalate. alpha-Isopropylmalate <=> 2-Isopropylmaleate + H2O (R03968, EC 4.2.1.33). Catalysed by 3-isopropylmalate/(R)-2-methylmalate dehydratase large subunit: leuC (BAXH7_02841); 3-isopropylmalate/(R)-2-methylmalate dehydratase small subunit: leuD (BAXH7_02840). Then: (2R,3S)-3-Isopropylmalate <=> 2-Isopropylmaleate + H2O (R04001, EC 4.2.1.33). Catalysed by 3-isopropylmalate/(R)-2-methylmalate dehydratase large subunit: leuC; 3-isopropylmalate/(R)-2-methylmalate dehydratase small subunit: leuD.
Step 3: (2R,3S)-3-Isopropylmalate => 4-Methyl-2-oxopentanoate. (2R,3S)-3-Isopropylmalate + NAD+ <=> (2S)-2-Isopropyl-3-oxosuccinate + NADH + H+ (R04426, EC 1.1.1.85). Catalysed by 3-isopropylmalate dehydrogenase: leuB (BAXH7_02842). Then: 4-Methyl-2-oxopentanoate + CO2 <=> (2S)-2-Isopropyl-3-oxosuccinate (R01652). Non-enzymatic.

Isoleucine biosynthesis, pyruvate => 2-oxobutanoate (module M00535, partly present)
Step 1: Pyruvate => (R)-2-Methylmalate. Reaction R07399. No gene is listed for this step.
Step 2: (R)-2-Methylmalate => 2-Methylmaleate. (R)-2-Methylmalate <=> 2-Methylmaleate + H2O (R03896, EC 4.2.1.35). Catalysed by 3-isopropylmalate/(R)-2-methylmalate dehydratase large subunit: leuC; 3-isopropylmalate/(R)-2-methylmalate dehydratase small subunit: leuD.
Step 3: 2-Methylmaleate => D-erythro-3-Methylmalate. 2-Methylmaleate + H2O <=> D-erythro-3-Methylmalate (R03898, EC 4.2.1.35). Catalysed by 3-isopropylmalate/(R)-2-methylmalate dehydratase large subunit: leuC; 3-isopropylmalate/(R)-2-methylmalate dehydratase small subunit: leuD.
Step 4: D-erythro-3-Methylmalate => 2-Oxobutanoate. 2-Oxobutanoate + CO2 + NADH + H+ <=> D-erythro-3-Methylmalate + NAD+ (R00994, EC 1.1.1.85). Catalysed by 3-isopropylmalate dehydrogenase: leuB.

Further reactions
* L-Threonine => 2-Oxobutanoate. L-Threonine <=> 2-Oxobutanoate + Ammonia (R00996, EC 4.3.1.19). Catalysed by threonine dehydratase: ilvA (BAXH7_01446).
* 3-Methyl-2-oxobutanoic acid => L-Valine. L-Valine + H2O + NAD+ <=> 3-Methyl-2-oxobutanoic acid + Ammonia + NADH + H+ (R01434, EC 1.4.1.9). Catalysed by leucine dehydrogenase: bcd (BAXH7_02517).
* (S)-3-Methyl-2-oxopentanoic acid => L-Isoleucine. L-Isoleucine + NAD+ + H2O <=> (S)-3-Methyl-2-oxopentanoic acid + Ammonia + NADH + H+ (R02196, EC 1.4.1.9). Catalysed by leucine dehydrogenase: bcd.
* L-Leucine <=> 4-Methyl-2-oxopentanoate. L-Leucine + H2O + NAD+ <=> 4-Methyl-2-oxopentanoate + Ammonia + NADH + H+ (R01088, EC 1.4.1.9). Catalysed by leucine dehydrogenase: bcd.
* L-Leucine <=> 4-Methyl-2-oxopentanoate. L-Leucine + 2-Oxoglutarate <=> 4-Methyl-2-oxopentanoate + L-Glutamate (R01090, EC 2.6.1.42). Catalysed by branched-chain amino acid aminotransferase: ybgE, ywaA.

Modules complete in this genome
* Valine/isoleucine biosynthesis, pyruvate => valine / 2-oxobutanoate => isoleucine (M00019)
* Isoleucine biosynthesis, threonine => 2-oxobutanoate => isoleucine (M00570)
* Leucine biosynthesis, 2-oxoisovalerate => 2-oxoisocaproate (M00432)
